A KEGG organism pathway
Organism: Ictalurus furcatus (blue catfish) (Eukaryotes > Animals > Fishes > Siluriformes)
Projected from a reference pathway through KEGG orthologs, so not all of it need apply to this organism.

## Genes
dctn1a (128604512): dynactin subunit 1a [K04648]
dctn1b (128605443): dynactin subunit 1 [K04648]
actb2 (128600219): actin, cytoplasmic 2 [K05692]
actb1 (128601766): actin, cytoplasmic 1 [K05692]
myl1 (128608497): myosin light chain 1, skeletal muscle isoform [K05738]
tnnc1b (128619367): troponin C type 1b (slow) [K05865]
tnnc1a (128619554): troponin C type 1a (slow) [K05865]
128624694: troponin C, slow skeletal and cardiac muscles [K05865]
128600226: tubulin alpha-8 chain-like [K07374]
128600227: tubulin alpha-8 chain-like [K07374]
tuba8l2 (128601735): tubulin, alpha 8 like 2 [K07374]
128607083: tubulin alpha-1A chain-like isoform X1 [K07374]
tuba5 (128608019): tubulin alpha 5 isoform X1 [K07374]
tuba8l3 (128608989): tubulin, alpha 8 like 3 [K07374]
128610314: tubulin alpha-1A chain-like [K07374]
128617298: tubulin alpha-1A chain-like [K07374]
128619848: tubulin alpha-1A chain-like [K07374]
tuba1c (128619849): tubulin alpha-1C chain isoform X1 [K07374]
128619909: tubulin alpha-1A chain [K07374]
128619910: tubulin alpha-1C chain [K07374]
128621645: tubulin alpha-1A chain-like [K07374]
128624794: tubulin alpha-1B chain [K07374]
128624795: tubulin alpha-1A chain-like [K07374]
tubb4bl (128600551): tubulin beta-4B chain [K07375]
128601871: tubulin beta-4B chain-like [K07375]
128602145: tubulin beta-4B chain-like [K07375]
tubb4ba (128603569): beta-tubulin family protein isoform X1 [K07375]
128603645: tubulin beta chain-like [K07375]
128605911: tubulin beta chain-like [K07375]
mc1r (128607179): melanocyte-stimulating hormone receptor [K07375]
tubb2b (128607417): tubulin beta-2b chain [K07375]
tubb5 (128607661): tubulin beta-5 chain [K07375]
tubb2 (128610620): tubulin beta-2A chain [K07375]
tubb4bb (128611187): tubulin beta-4b chain [K07375]
128611230: tubulin beta-4B chain-like [K07375]
128611235: tubulin beta chain-like isoform X1 [K07375]
128613066: tubulin beta-4B chain-like [K07375]
128614152: tubulin beta chain-like [K07375]
128614263: tubulin beta chain-like isoform X1 [K07375]
tubb6 (128614603): tubulin, beta 6 class V [K07375]
tubb1 (128615957): tubulin beta-1 chain [K07375]
128625473: tubulin beta-4B chain-like [K07375]
128625627: tubulin beta-4B chain-like [K07375]
128625628: tubulin beta-4B chain-like [K07375]
myo3b (128609364): myosin-IIIb [K08834; EC 2.7.11.1]
myo3a (128611323): myosin-IIIa [K08834; EC 2.7.11.1]
tpm3 (128616059): tropomyosin alpha-3 chain isoform X1 [K09290]
128623985: tropomyosin alpha-4 chain isoform X1 [K09290]
128615471: myosin-9 [K10352]
128616067: myosin-10 isoform X1 [K10352]
myh11a (128616106): myosin-11a isoform X1 [K10352]
128616350: myosin-9-like isoform X1 [K10352]
myo1ea (128602627): unconventional myosin-Ie isoform X1 [K10356]
myo1ca (128603200): LOW QUALITY PROTEIN: unconventional myosin-Ic [K10356]
myo1f (128608205): unconventional myosin-If [K10356]
myo1b (128608798): unconventional myosin-Ib isoform X1 [K10356]
myo1eb (128613651): myosin IEb [K10356]
myo1g (128615732): unconventional myosin-Ig [K10356]
myo1d (128616936): unconventional myosin-Id [K10356]
myo1cb (128621022): myosin Ic, paralog b isoform X1 [K10356]
myo1ha (128625451): unconventional myosin-Ih isoform X1 [K10356]
myo5aa (128607116): unconventional myosin-Va isoform X1 [K10357]
si:dkey-110c1.10 (128613925): unconventional myosin-Va [K10357]
myo5ab (128618271): unconventional myosin-Va [K10357]
myo5c (128618680): unconventional myosin-Vc [K10357]
myo5b (128622432): unconventional myosin-Vb isoform X1 [K10357]
myo6b (128612619): myosin VIb [K10358]
myo6a (128620508): myosin VIa isoform X1 [K10358]
myo7aa (128606553): myosin VIIAa [K10359]
myo7ab (128622768): unconventional myosin-VIIa [K10359]
myo9b (128609858): unconventional myosin-IXb isoform X1 [K10360]
myo9bl (128613365): unconventional myosin-IXb isoform X1 [K10360]
myo9aa (128613847): unconventional myosin-IXAa isoform X1 [K10360]
myo15aa (128600378): unconventional myosin-XV [K10361]
myo15ab (128602360): unconventional myosin-XV [K10361]
myo15b (128617359): unconventional myosin-XV [K10361]
128620580: unconventional myosin-XVIIIb isoform X1 [K10362]
myo18aa (128620785): unconventional myosin-XVIIIa isoform X1 [K10362]
myo18ab (128620948): unconventional myosin-XVIIIa isoform X1 [K10362]
capza1b (128608005): F-actin-capping protein subunit alpha-1b [K10364]
capza1a (128614513): F-actin-capping protein subunit alpha-1a [K10364]
tnni1c (128606379): troponin I, skeletal, slow c [K10371]
tnni4b.3 (128611295): LOW QUALITY PROTEIN: troponin I4b, tandem duplicate 3 [K10371]
128611805: troponin I, slow skeletal muscle [K10371]
128611869: troponin I, slow skeletal muscle-like [K10371]
128611877: troponin I, slow skeletal muscle-like isoform X1 [K10371]
tnni1b (128614878): troponin I type 1b (skeletal, slow) [K10371]
tnni4a (128623135): troponin I4a [K10371]
tnni1d (128623522): troponin I, skeletal, slow d [K10371]
tnnt1 (128604443): troponin T, slow skeletal muscle isoform X1 [K10372]
128615939: troponin T, slow skeletal muscle-like [K10372]
128613737: tropomyosin alpha-1 chain [K10373]
tpm1 (128617978): tropomyosin alpha-1 chain isoform X1 [K10373]
tpm2 (128620603): tropomyosin beta chain isoform X1 [K10373]
tpm4a (128614227): tropomyosin 4a isoform X1 [K10375]
tpm4b (128624144): tropomyosin 4b isoform X1 [K10375]
tubg1 (128603087): tubulin gamma-1 chain [K10389]
tubd1 (128621212): tubulin delta chain isoform X1 [K10390]
kif1aa (128614593): kinesin-like protein KIF1A [K10392]
128619153: kinesin-like protein KIF1C isoform X1 [K10392]
kif1b (128619720): kinesin-like protein KIF1B isoform X1 [K10392]
kif1ab (128621236): kinesin-like protein KIF1A isoform X1 [K10392]
128608096: kinesin-like protein KIF2A isoform X1 [K10393]
128608097: kinesin-like protein KIF2A isoform X1 [K10393]
128608100: kinesin-like protein KIF2A isoform X1 [K10393]
128608101: kinesin-like protein KIF2A isoform X1 [K10393]
128620778: kinesin-like protein KIF2A [K10393]
kif3a (128618052): kinesin-like protein KIF3A isoform X1 [K10394]
kif4 (128622880): kinesin family member 4 [K10395]
kif5aa (128607677): kinesin family member 5Aa [K10396; EC 5.6.1.3]
kif5c (128608604): kinesin heavy chain [K10396; EC 5.6.1.3]
kif5ab (128614555): LOW QUALITY PROTEIN: kinesin heavy chain [K10396; EC 5.6.1.3]
kif5bb (128617026): kinesin-1 heavy chain isoform X1 [K10396; EC 5.6.1.3]
kif9 (128609614): kinesin-like protein KIF9 isoform X1 [K10397]
kif6 (128612340): kinesin-like protein KIF6 isoform X1 [K10397]
kif11 (128612469): kinesin-like protein KIF11 [K10398]
kif15 (128605073): kinesin-like protein KIF15-A [K10400]
kif18a (128602937): kinesin-like protein KIF18A [K10401]
zgc:56231 (128609890): kinesin-like protein KIF20A [K10402]
kif20ba (128612791): kinesin-like protein KIF20B isoform X1 [K10402]
kif20bb (128616981): kinesin-like protein KIF20B isoform X1 [K10402]
kif20a (128622049): kinesin-like protein KIF20A [K10402]
kif22 (128617267): kinesin-like protein KIF22 [K10403]
kif26aa (128601049): kinesin-like protein KIF26A [K10404]
kif26bb (128601599): kinesin-like protein KIF26B [K10404]
kif26ab (128612391): kinesin-like protein KIF26A isoform X1 [K10404]
kif26ba (128612927): kinesin-like protein KIF26B [K10404]
128605331: carboxy-terminal kinesin 2-like isoform X1 [K10405; EC 5.6.1.4]
128605333: carboxy-terminal kinesin 2-like isoform X1 [K10405; EC 5.6.1.4]
kifc3 (128606520): kinesin-like protein KIFC3 isoform X1 [K10406]
si:ch211-257p13.3 (128609041): kinesin-like protein KIFC3 [K10406]
klc1a (128605560): kinesin light chain 1 isoform X1 [K10407]
klc1b (128605846): kinesin light chain 1b isoform X1 [K10407]
128610333: kinesin light chain 2-like isoform X1 [K10407]
128613862: kinesin light chain 1-like [K10407]
klc3 (128621666): kinesin light chain 3 [K10407]
128602614: dynein axonemal heavy chain 7-like [K10408]
dnah6 (128603992): dynein axonemal heavy chain 6 isoform X1 [K10408]
128604072: dynein axonemal heavy chain 7-like [K10408]
128604164: dynein axonemal heavy chain 7-like [K10408]
dnah5 (128605636): dynein axonemal heavy chain 5 [K10408]
dnah5l (128605940): dynein axonemal heavy chain 5 [K10408]
128607365: dynein axonemal heavy chain 3-like [K10408]
si:dkey-233k19.3 (128609104): dynein axonemal heavy chain 11 isoform X1 [K10408]
dnah7 (128609342): dynein axonemal heavy chain 7 [K10408]
dnah2 (128610193): dynein axonemal heavy chain 2 [K10408]
dnah3 (128611659): dynein axonemal heavy chain 3 [K10408]
dnah9l (128616125): dynein axonemal heavy chain 11 [K10408]
dnah9 (128616612): dynein heavy chain 9, axonemal [K10408]
dnah12 (128619467): LOW QUALITY PROTEIN: dynein axonemal heavy chain 12 [K10408]
dnah1 (128624853): dynein axonemal heavy chain 1 [K10408]
dnah10 (128625453): dynein axonemal heavy chain 10 isoform X1 [K10408]
dnai1.2 (128622355): dynein, axonemal, intermediate chain 1, paralog 2 isoform X1 [K10409]
128607006: axonemal dynein light intermediate polypeptide 1-like isoform X1 [K10410]
128607475: axonemal dynein light intermediate polypeptide 1-like [K10410]
128607930: axonemal dynein light intermediate polypeptide 1-like [K10410]
dnali1 (128612641): axonemal dynein light intermediate polypeptide 1 [K10410]
dnal1 (128613181): dynein axonemal light chain 1 isoform X1 [K10411]
dnal4a (128600869): dynein, axonemal, light chain 4a isoform X1 [K10412]
dnal4b (128602678): dynein, axonemal, light chain 4b [K10412]
dync1h1 (128612858): cytoplasmic dynein 1 heavy chain 1 isoform X1 [K10413]
dync2h1 (128621001): cytoplasmic dynein 2 heavy chain 1 isoform X1 [K10414]
dync1i1a (128600355): cytoplasmic dynein 1 intermediate chain 1 [K10415]
dync1i1 (128606158): cytoplasmic dynein 1 intermediate chain 1 isoform X1 [K10415]
dync1i2a (128608875): dynein, cytoplasmic 1, intermediate chain 2a isoform X1 [K10415]
dync1i2b (128614612): dynein, cytoplasmic 1, intermediate chain 2a isoform X1 [K10415]
dync1li1 (128600098): cytoplasmic dynein 1 light intermediate chain 1 isoform X1 [K10416]
dync1li2 (128602736): cytoplasmic dynein 1 light intermediate chain 2 isoform X1 [K10416]
dync2li1 (128605431): cytoplasmic dynein 2 light intermediate chain 1 isoform X1 [K10417]
dynll1 (128607706): dynein light chain 1, cytoplasmic [K10418]
dynll2a (128621544): dynein, light chain, LC8-type 2a [K10418]
128622789: dynein light chain 2, cytoplasmic-like [K10418]
dynlrb2 (128618609): dynein light chain roadblock-type 2 [K10419]
dynlrb1 (128625187): dynein light chain roadblock-type 1 [K10419]
dynlt3 (128602565): dynein light chain Tctex-type 3 [K10420]
dctn2 (128614622): dynactin subunit 2 [K10424]
dctn3 (128613150): dynactin subunit 3 [K10425]
dctn4 (128618231): dynactin subunit 4 isoform X1 [K10426]
dctn5 (128622104): dynactin subunit 5 [K10427]
dctn6 (128604186): dynactin subunit 6 [K10428]
dnai2b (128617509): dynein axonemal intermediate chain 2 isoform X1 [K11143]
cenpe (128602030): centromere-associated protein E isoform X1 [K11498]
tnnc2.2 (128619777): troponin C, skeletal muscle [K12042]
128619795: troponin C, skeletal muscle [K12042]
128618352: troponin I, fast skeletal muscle-like [K12043]
128618353: troponin I, fast skeletal muscle-like [K12043]
tnni2a.2 (128618447): troponin I type 2a (skeletal, fast), tandem duplicate 2 isoform X1 [K12043]
128618448: troponin I, fast skeletal muscle [K12043]
128618583: troponin I, fast skeletal muscle [K12043]
tnnt2d (128611579): troponin T2d, cardiac [K12045]
tnnt2b (128614999): troponin T, cardiac muscle isoforms isoform X1 [K12045]
tnnt2e (128623363): troponin T2e, cardiac isoform X1 [K12045]
tnnt2c (128623497): troponin T2c, cardiac [K12045]
tnnt3b (128603039): troponin T type 3b (skeletal, fast) isoform X1 [K12046]
tnnt3a (128618204): troponin T type 3a (skeletal, fast) isoform X1 [K12046]
acta2 (128616510): actin, aortic smooth muscle [K12313]
actc1a (128600964): actin, alpha cardiac muscle 1a [K12314]
actc2 (128601183): actin, alpha, cardiac muscle 2 [K12314]
acta1a (128602344): actin alpha 1, skeletal muscle a [K12314]
acta1b (128605828): actin alpha 1, skeletal muscle b [K12314]
128606881: actin, alpha cardiac muscle 1 [K12314]
acte1 (128611634): beta-actin-like protein 2 [K12314]
128612654: actin, alpha skeletal muscle 2 [K12314]
128613041: actin, alpha cardiac muscle 1-like [K12314]
myo10l3 (128608415): unconventional myosin-X isoform X1 [K12559]
myo10l1 (128615831): unconventional myosin-X [K12559]
myo10 (128623982): unconventional myosin-X [K12559]
128603825: myosin light chain 4-like [K12750]
myl4 (128616163): myosin light chain 4 [K12750]
zgc:163073 (128617492): myosin light chain 3 [K12750]
cmlc1 (128625698): cardiac myosin light chain-1 [K12750]
myl6 (128614812): myosin light polypeptide 6 isoform X1 [K12751]
zgc:153867 (128619179): myosin light polypeptide 6 isoform X1 [K12751]
128622759: myosin light chain 5 [K12753]
myl7 (128607369): myosin regulatory light chain 2, atrial isoform isoform X1 [K12754]
myl9b (128614731): myosin regulatory light polypeptide 9b [K12755]
myl9a (128619888): myosin regulatory light polypeptide 9 [K12755]
myl10 (128620045): myosin regulatory light chain 10 [K12756]
128624080: myosin regulatory light chain 2B, cardiac muscle isoform [K12756]
128609544: myosin regulatory light polypeptide 9 [K12757]
128609877: myosin regulatory light chain 12B [K12757]
mylpfa (128603344): myosin regulatory light chain 11 [K12758]
mylpfb (128617245): myosin regulatory light chain 2, skeletal muscle isoform X1 [K12758]
stard9 (128612558): stAR-related lipid transfer protein 9 [K16491]
hook3 (128603554): protein Hook homolog 3 isoform X1 [K16536]
actr1b (128620297): actin related protein 1B [K16575]
actr10 (128601357): actin-related protein 10 [K16576]
bicdl2 (128603184): BICD family-like cargo adapter 2 [K16756]
bicdl1 (128607737): BICD family-like cargo adapter 1 [K16756]
si:ch211-235m3.5 (128624114): BICD family-like cargo adapter 1 isoform X1 [K16756]
kif23 (128606719): kinesin-like protein KIF23 isoform X1 [K17387]
myo16 (128608674): unconventional myosin-XVI isoform X1 [K17481]
myh6 (128600890): myosin-6 [K17751]
128610014: myosin-7-like [K17751]
128614078: myosin-7 [K17751]
128614087: myosin heavy chain 6/7 [K17751]
128614097: myosin heavy chain 6/7 [K17751]
128623851: myosin-7 [K17751]
kif13a (128599531): kinesin-like protein KIF13A isoform X1 [K17914]
kif13bb (128601331): kinesin-like protein KIF13B [K17914]
kif13ba (128612251): kinesin-like protein KIF13B isoform X1 [K17914]
128613955: kinesin-like protein KIF14 [K17915]
kif16ba (128602342): kinesin-like protein KIF16B isoform X1 [K17916]
kif25 (128601248): kinesin-like protein KIF25 [K18627]
kif7 (128613770): kinesin-like protein kif7 isoform X1 [K18806]
kif3b (128619752): kinesin-like protein KIF3B isoform X1 [K20196]
kif3cb (128612486): kinesin family member 3Cb [K20197]
128618733: kinesin-like protein KIF3C [K20197]
kif17 (128624971): kinesin-like protein KIF17 isoform X1 [K20198]
myo7ba (128614932): unconventional myosin-VIIb [K21868]
myo7bb (128621192): unconventional myosin-VIIb isoform X1 [K21868]
kif21a (128617814): kinesin-like protein KIF21A isoform X1 [K24185]
128623335: kinesin-like protein KIF21A isoform X1 [K24185]
kif21b (128624766): kinesin-like protein KIF21B isoform X1 [K24185]
128603482: myosin heavy chain, fast skeletal muscle [K24220]
myhb (128615214): myosin heavy chain, fast skeletal muscle [K24220]
128625255: myosin heavy chain, fast skeletal muscle [K24220]
128625256: myosin heavy chain, fast skeletal muscle [K24220]
128625257: myosin heavy chain, fast skeletal muscle [K24220]
128625258: myosin heavy chain, fast skeletal muscle-like [K24220]
128625259: myosin heavy chain, fast skeletal muscle-like [K24220]
128625260: myosin heavy chain, fast skeletal muscle [K24220]
128625261: myosin heavy chain, fast skeletal muscle-like [K24220]
128625262: myosin heavy chain, fast skeletal muscle [K24220]
128625263: myosin heavy chain, fast skeletal muscle [K24220]
dnai4 (128615091): dynein axonemal intermediate chain 4 [K24723]
kifap3a (128601117): kinesin-associated protein 3 [K25388]
kifap3b (128621483): kinesin-associated protein 3 [K25388]
dynlt5 (128609809): dynein light chain Tctex-type 5 [K25421]
128603519: unconventional myosin-XIX [K25838]
kif19 (128616559): kinesin-like protein KIF19 [K26157]

The pathway described above: Motor proteins - Ictalurus furcatus (blue catfish)
KEGG pathway ifu04814
Class: Cellular Processes > Cell motility
